Cell cycle

Organism: Cannabis sativa subsp. indica
Source: Plant Reactome R-CSK-9640670; GO: cell cycle (GO:0007049)

Inferred computationally, by protein orthology, from the curated rice pathway; names of forms and residue numbers follow that pathway's proteins.

Part of: Cellular processes
Sub-pathways:
- Mitosis

Genes (sub-pathways included) (42): PK01082.1, PK05341.1, PK05745.1, PK05798.1, PK06889.1, PK07086.1, PK07348.1, PK07609.1, PK07765.1, PK08224.1, PK09118.1, PK09434.1, PK09594.1, PK10855.1, PK11514.1, PK11630.1, PK12396.1, PK12673.1, PK13455.1, PK14865.1, PK15311.1, PK15521.1, PK15771.1, PK16539.1, PK17232.1, PK18330.1, PK18593.1, PK18760.1, PK20669.1, PK20827.1, PK21485.1, PK23499.1, PK23578.1, PK24152.1, PK25426.1, PK26673.1, PK27029.1, PK27068.1, PK28361.1, PK29151.1, PK29624.1, PK29852.1